Pathway: Nicotinate and nicotinamide metabolism - Aerococcus sp. Group 1
KEGG pathway aur00760
Organism: Aerococcus sp. Group 1 (Prokaryotes > Bacteria > Bacilli > Aerococcus)
Derived from the reference map by orthology, which does not show that the pathway is active here.
Only part of this genome's gene assignments is listed here.
Class: Metabolism > Metabolism of cofactors and vitamins

[NAD biosynthesis, aspartate => quinolinate => NAD (module M00115, partly present)]
Step 1: L-Aspartate => Iminoaspartate. Reaction R00481 or R07410 or R07407.
Step 2: Iminoaspartate => Quinolinate. Reaction R04292.
Step 3: Quinolinate => Nicotinate D-ribonucleotide. Nicotinate D-ribonucleotide + Diphosphate + CO2 <=> Quinolinate + 5-Phospho-alpha-D-ribose 1-diphosphate (R03348, EC 2.4.2.19). Catalysed by nicotinate-nucleotide pyrophosphorylase (carboxylating): nadC (HMPREF9243_0066).
Step 4: Nicotinate D-ribonucleotide <=> Deamino-NAD+. ATP + Nicotinate D-ribonucleotide <=> Diphosphate + Deamino-NAD+ (R03005, EC 2.7.7.18). Catalysed by nicotinate-nucleotide adenylyltransferase: nadD (HMPREF9243_1432).
Step 5: Deamino-NAD+ => NAD+. ATP + Deamino-NAD+ + Ammonia <=> AMP + Diphosphate + NAD+ (R00189, EC 6.3.1.5). Catalysed by NAD+ synthase: nadE (HMPREF9243_0385).

[Further reactions]
* Nicotinate D-ribonucleotide <=> Nicotinate. Nicotinate D-ribonucleotide + Diphosphate + ADP + Orthophosphate <=> Nicotinate + 5-Phospho-alpha-D-ribose 1-diphosphate + ATP + H2O + H+ (R01724, EC 6.3.4.21). Catalysed by nicotinate phosphoribosyltransferase: pncB (HMPREF9243_0384).
* Nicotinamide D-ribonucleotide <=> NAD+. ATP + Nicotinamide D-ribonucleotide <=> Diphosphate + NAD+ (R00137, EC 2.7.7.18). Catalysed by nicotinate-nucleotide adenylyltransferase: nadD.
* NAD+ => NADP+. ATP + NAD+ <=> ADP + NADP+ (R00104, EC 2.7.1.23). Catalysed by NAD+ kinase: HMPREF9243_1464.
* NAD+ => Nicotinamide. NAD+ + Histone N6-acetyl-L-lysine + H2O <=> Nicotinamide + Histone-L-lysine + O-Acetyl-ADP-ribose + H+ (R10633, EC 2.3.1.286). Catalysed by NAD-dependent protein deacetylase/lipoamidase: HMPREF9243_1368.
* NAD+ => Nicotinamide. NAD+ + Protein N6-acetyl-L-lysine + H2O <=> Nicotinamide + Protein lysine + O-Acetyl-ADP-ribose + H+ (R10634, EC 2.3.1.286). Catalysed by NAD-dependent protein deacetylase/lipoamidase: HMPREF9243_1368.
